A KEGG organism pathway
Organism: Treponema succinifaciens (Prokaryotes > Bacteria > Spirochaetota > Treponema)
Projected from a reference pathway through KEGG orthologs, so not all of it need apply to this organism.

## Reactions
2-Oxo-3-hydroxy-4-phosphobutanoate <=> O-Phospho-4-hydroxy-L-threonine. O-Phospho-4-hydroxy-L-threonine + 2-Oxoglutarate <=> 2-Oxo-3-hydroxy-4-phosphobutanoate + L-Glutamate (R05085, EC 2.6.1.52). Catalysed by phosphoserine aminotransferase: Tresu_2263.
D-Ribose 5-phosphate + D-Glyceraldehyde 3-phosphate + L-Glutamine => Pyridoxal phosphate. D-Ribose 5-phosphate + D-Glyceraldehyde 3-phosphate + L-Glutamine <=> Pyridoxal phosphate + L-Glutamate + 3 H2O + Orthophosphate (R10089, EC 4.3.3.6). Catalysed by pyridoxal 5'-phosphate synthase pdxS subunit: Tresu_0036; pyridoxal 5'-phosphate synthase pdxT subunit: Tresu_0037.
O-Phospho-4-hydroxy-L-threonine => 4-Hydroxy-L-threonine. O-Phospho-4-hydroxy-L-threonine + H2O <=> 4-Hydroxy-L-threonine + Orthophosphate (R05086, EC 4.2.3.1). Catalysed by threonine synthase: Tresu_0486, Tresu_1279.
Pyridoxal => Pyridoxal phosphate. ATP + Pyridoxal <=> ADP + Pyridoxal phosphate (R00174, EC 2.7.1.35). Catalysed by pyridoxine kinase: Tresu_2137.
Pyridoxine => Pyridoxine phosphate. ATP + Pyridoxine <=> ADP + Pyridoxine phosphate (R01909, EC 2.7.1.35). Catalysed by pyridoxine kinase: Tresu_2137.
Pyridoxamine => Pyridoxamine phosphate. ATP + Pyridoxamine <=> ADP + Pyridoxamine phosphate (R02493, EC 2.7.1.35). Catalysed by pyridoxine kinase: Tresu_2137.

This pathway is Vitamin B6 metabolism - Treponema succinifaciens.
KEGG pathway tsu00750
Class: Metabolism > Metabolism of cofactors and vitamins

## Modules complete in this genome
Pyridoxal phosphate biosynthesis, R5P + glyceraldehyde-3P + glutamine => pyridoxal-P (M00916)
